Cell wall organisation > cellulose
Sequoiadendron giganteum, MapMan bin assignment (PLAZA 5.0)

Identifier: 21.1
Parent bin: Cell wall organisation
Child terms with annotated genes: Cell wall organisation > cellulose > cellulose synthase complex (CSC) (21); Cell wall organisation > cellulose > cellulose-hemicellulose network assembly (9); Cell wall organisation > cellulose > cellulose modification (11)

Cell wall organisation > cellulose > cellulose synthase complex (CSC) (21):
SEGI_01191, SEGI_01526, SEGI_03323, SEGI_05065, SEGI_06860, SEGI_12221, SEGI_15852, SEGI_19117, SEGI_24245, SEGI_30575, SEGI_32089, SEGI_33059, SEGI_33402, SEGI_34083, SEGI_34283, SEGI_34686, SEGI_35190, SEGI_36631, SEGI_38358, SEGI_38403, SEGI_39391

Cell wall organisation > cellulose > cellulose-hemicellulose network assembly (9):
SEGI_04088, SEGI_16202, SEGI_17166, SEGI_22855, SEGI_29319, SEGI_30228, SEGI_31974, SEGI_36514, SEGI_41320

Cell wall organisation > cellulose > cellulose modification (11):
SEGI_03253 SEGI_06671 SEGI_06698 SEGI_13300 SEGI_26666 SEGI_32197 SEGI_34021 SEGI_36292 SEGI_36903 SEGI_37975 SEGI_40706
